Valine, leucine, and isoleucine metabolism in Halomonas saccharevitans CGMCC 1 6493
Subsystem of EMBL GEMs Halomonas saccharevitans CGMCC 1 6493, a genome-scale metabolic model of Halomonas saccharevitans CGMCC 1 6493. It holds 20 reactions and 16 genes.
The model file names no subsystems; reactions are grouped by the subsystem or pathway that their identifiers have in BiGG, VMH, KEGG or MetaCyc, so a group may be only a fragment of its pathway.

reaction | equation | compartment | EC | gene rule | PMID
3HBCOAHL: 3-hydroxyisobutyryl-CoA hydrolase | H2O + (S)-3-Hydroxyisobutyryl-CoA → CoA + H+ + 3-Hydroxy-2-methylpropanoate | cytosol | 3.1.2.4 | - | -
HIBDkt: 3-hydroxyisobutyrate dehydrogenase | NAD+ + 3-Hydroxy-2-methylpropanoate → H+ + NADH + (S)-Methylmalonate semialdehyde | cytosol | 1.1.1.35 | WP_089846313.1 or WP_089850860.1 | -
ACLS: Acetolactate synthase | H+ + 2 Pyruvate → (S)-2-Acetolactate + CO2 | cytosol | 2.2.1.6 | WP_089852090.1 and WP_089852092.1 | -
KARA1: Ketol-acid reductoisomerase (2,3-dihydroxy-3-methylbutanoate) | (R)-2,3-Dihydroxy-3-methylbutanoate + NADP+ ⇌ (S)-2-Acetolactate + H+ + NADPH | cytosol | 1.1.1.86 | WP_089852086.1 | -
ACOADH2: Acyl CoA dehydrogenase  isobutyryl CoA | O2 + 2 Isobutyryl-CoA → 2 H2O + 2 2-Methylprop-2-enoyl-CoA | cytosol | 1.3.99.2 | WP_089850864.1 | -
DHAD1: Dihydroxy-acid dehydratase (2,3-dihydroxy-3-methylbutanoate) | (R)-2,3-Dihydroxy-3-methylbutanoate → 3-Methyl-2-oxobutanoate + H2O | cytosol | 4.2.1.9 | WP_089846981.1 or WP_089848432.1 | -
IPPS: 2-isopropylmalate synthase | 3-Methyl-2-oxobutanoate + Acetyl-CoA + H2O → 3-Carboxy-3-hydroxy-4-methylpentanoate + CoA + H+ | cytosol | 2.3.3.13 | WP_089847123.1 | -
IPPMIb: 2-isopropylmalate hydratase | 2-Isopropylmaleate + H2O ⇌ 3-Carboxy-3-hydroxy-4-methylpentanoate | cytosol | 4.2.1.33 | WP_089850463.1 and WP_089850465.1 | -
VALDHr: Valine dehydrogenase | H2O + NAD+ + L-Valine ⇌ 3-Methyl-2-oxobutanoate + H+ + NADH + Ammonium | cytosol | 1.4.1.23, 1.4.1.9 | WP_089848745.1 | -
VALTA: Valine transaminase | 2-Oxoglutarate + L-Valine ⇌ 3-Methyl-2-oxobutanoate + L-Glutamate | cytosol | 2.6.1.6 | WP_089852026.1 | -
ILETA: Isoleucine transaminase | 2-Oxoglutarate + L-Isoleucine ⇌ (S)-3-Methyl-2-oxopentanoate + L-Glutamate | cytosol | 2.6.1.42 | WP_089852026.1 | -
LEUTA: Leucine transaminase | 2-Oxoglutarate + L-Leucine ⇌ 4-Methyl-2-oxopentanoate + L-Glutamate | cytosol | 2.6.1.67 | WP_089852026.1 | -
LLEUDr: L leucine dehydrogenase | H2O + L-Leucine + NAD+ ⇌ 4-Methyl-2-oxopentanoate + H+ + NADH + Ammonium | cytosol | 1.4.1.9 | WP_089848745.1 | -
IPMD: 3-isopropylmalate dehydrogenase | 3-Carboxy-2-hydroxy-4-methylpentanoate + NAD+ → 3-Carboxy-4-methyl-2-oxopentanoate + H+ + NADH | cytosol | 1.1.1.85 | WP_089850461.1 | -
OMCDC: 2-Oxo-4-methyl-3-carboxypentanoate decarboxylation | 3-Carboxy-4-methyl-2-oxopentanoate + H+ → 4-Methyl-2-oxopentanoate + CO2 | cytosol | 1.1.1.85 | none (spontaneous) | -
IPPMIa: 3-isopropylmalate dehydratase | 3-Carboxy-2-hydroxy-4-methylpentanoate ⇌ 2-Isopropylmaleate + H2O | cytosol | 4.2.1.33 | WP_089850463.1 and WP_089850465.1 | -
THRD_L: L-threonine deaminase | L-Threonine → 2-Oxobutanoate + Ammonium | cytosol | 4.3.1.19 | WP_089849322.1 or WP_089849409.1 | -
ACHBS: 2-aceto-2-hydroxybutanoate synthase | 2-Oxobutanoate + H+ + Pyruvate → (S)-2-Aceto-2-hydroxybutanoate + CO2 | cytosol | 2.2.1.6 | WP_089852090.1 and WP_089852092.1 | -
KARA2: Ketol-acid reductoisomerase (2-Acetolactate) | (S)-2-Aceto-2-hydroxybutanoate + H+ + NADPH ⇌ (R)-2,3-Dihydroxy-3-methylpentanoate + NADP+ | cytosol | 1.1.1.86 | WP_089852086.1 | -
DHAD2: Dihydroxy-acid dehydratase (2,3-dihydroxy-3-methylpentanoate) | (R)-2,3-Dihydroxy-3-methylpentanoate → (S)-3-Methyl-2-oxopentanoate + H2O | cytosol | 4.2.1.9 | WP_089846981.1 or WP_089848432.1 | -

Genes: WP_089852090.1, WP_089852092.1, WP_089850864.1, WP_089846981.1, WP_089848432.1, WP_089846313.1, WP_089850860.1, WP_089852026.1, WP_089850461.1, WP_089850463.1, WP_089850465.1, WP_089847123.1, WP_089852086.1, WP_089848745.1, WP_089849322.1, WP_089849409.1